Pathway: Sulfur metabolism - Cycloclasticus zancles
KEGG pathway cza00920
Organism: Cycloclasticus zancles (Prokaryotes > Bacteria > other Gammaproteobacteria > Cycloclasticus)
Genes are placed on KEGG's reference pathway by orthology. The organism may not use every step.
Class: Metabolism > Energy metabolism

Sulfur is an essential element for life and the metabolism of organic sulfur compounds plays an important role in the global sulfur cycle. Sulfur occurs in various oxidation states ranging from +6 in sulfate to -2 in sulfide (H2S). Sulfate reduction can occur in both an energy consuming assimilatory pathway and an energy producing dissimilatory pathway. The assimilatory pathway, which is found in a wide range of organisms, produces reduced sulfur compounds for the biosynthesis of S-containing amino acids and does not lead to direct excretion of sulfide. In the dissimilatory pathway, which is restricted to obligatory anaerobic bacterial and archaeal lineages, sulfate (or sulfur) is the terminal electron acceptor of the respiratory chain producing large quantities of inorganic sulfide. Both pathways start from the activation of sulfate by reaction with ATP to form adenylyl sulfate (APS). In the assimilatory pathway APS is converted to 3'-phosphoadenylyl sulfate (PAPS) and then reduced to sulfite, and sulfite is further reduced to sulfide by the assimilatory sulfite reductase. In the dissimilatory pathway APS is directly reduced to sulfite, and sulfite is further reduced to sulfide by the dissimilatory sulfite reductase. The capacity for oxidation of sulfur is quite widespread among bacteria and archaea, comprising phototrophs and chemolithoautotrophs. The SOX (sulfur-oxidation) system is a well-known sulfur oxidation pathway and is found in both photosynthetic and non-photosynthetic sulfur-oxidizing bacteria. Green sulfur bacteria and purple sulfur bacteria carry out anoxygenic photosynthesis with reduced sulfur compounds such as sulfide and elemental sulfur, as well as thiosulfate (in some species with the SOX system), as the electron donor for photoautotrophic growth. In some chemolithoautotrophic sulfur oxidizers (such as Thiobacillus denitrificans), it has been suggested that dissimilatory sulfur reduction enzymes operate in the reverse direction, forming a sulfur oxidation pathway from sulfite to APS and then to sulfate.

Cysteine biosynthesis, serine => cysteine (module M00021, complete in this genome):
Step 1: L-Serine => O-Acetyl-L-serine. L-Serine + Acetyl-CoA <=> O-Acetyl-L-serine + CoA (R00586, EC 2.3.1.30). Catalysed by serine O-acetyltransferase: CYCME_1166, cysE (CYCME_1416).
Step 2: O-Acetyl-L-serine + Hydrogen sulfide => L-Cysteine. O-Acetyl-L-serine + Hydrogen sulfide <=> L-Cysteine + Acetate (R00897, EC 2.5.1.47). Catalysed by cysteine synthase: cysK (CYCME_0845).

Assimilatory sulfate reduction, sulfate => H2S (module M00176, partly present):
Step 1: Sulfate <=> Adenylyl sulfate. ATP + Sulfate <=> Diphosphate + Adenylyl sulfate (R00529, EC 2.7.7.4). Catalysed by sulfate adenylyltransferase subunit 1: CYCME_0434; sulfate adenylyltransferase subunit 2: CYCME_0433.
Step 2: Adenylyl sulfate => 3'-Phosphoadenylyl sulfate. ATP + Adenylyl sulfate <=> ADP + 3'-Phosphoadenylyl sulfate (R00509, EC 2.7.1.25). Catalysed by adenylylsulfate kinase: CYCME_0435, CYCME_0436.
Step 3: 3'-Phosphoadenylyl sulfate => Sulfite. Thioredoxin + 3'-Phosphoadenylyl sulfate <=> Thioredoxin disulfide + Sulfite + Adenosine 3',5'-bisphosphate (R02021, EC 1.8.4.8). Catalysed by phosphoadenosine phosphosulfate reductase: cysH (CYCME_0775).
Step 4: Sulfite <=> Hydrogen sulfide. Hydrogen sulfide + 3 NADP+ + 3 H2O <=> Sulfite + 3 NADPH + 3 H+ (R00858, EC 1.8.1.2). Catalysed by sulfite reductase (NADPH) hemoprotein beta-component: cysI (CYCME_0042).

Dimethylsulfoniopropionate (DMSP) degradation, demethylation pathway, DMSP => methanethiol (module M00990, partly present):
Step 1: S,S-Dimethyl-beta-propiothetin => 3-(Methylthio)propanoate. Reaction R10333. No gene is listed for this step.
Step 2: 3-(Methylthio)propanoate => 3-(Methylthio)propanoyl-CoA. ATP + 3-(Methylthio)propanoate + CoA <=> AMP + Diphosphate + 3-(Methylthio)propanoyl-CoA (R10820, EC 6.2.1.44). Catalysed by 3-(methylthio)propionyl---CoA ligase: CYCME_2400.
Step 3: 3-(Methylthio)propanoyl-CoA => 3-(Methylthio)acryloyl-CoA. 3-(Methylthio)propanoyl-CoA + Acceptor <=> 3-(Methylthio)acryloyl-CoA + Reduced acceptor (R11130, EC 1.3.99.41). Catalysed by 3-(methylsulfanyl)propanoyl-CoA dehydrogenase: CYCME_1901, CYCME_2401.
Step 4: 3-(Methylthio)acryloyl-CoA => Methanethiol + Acetaldehyde. Reaction R10936. No gene is listed for this step.

Further reactions:
* Thiosulfate => Sulfate. Thiosulfate + 5 H2O + 8 Ferricytochrome c <=> 2 Sulfate + 8 Ferrocytochrome c + 10 H+ (R10151). Catalysed by sulfur-oxidizing protein SoxY: CYCME_1070; sulfur-oxidizing protein SoxZ: CYCME_1069.
* 3'-Phosphoadenylyl sulfate => Adenylyl sulfate. 3'-Phosphoadenylyl sulfate + H2O <=> Adenylyl sulfate + Orthophosphate (R00508, EC 3.1.3.7). Catalysed by 3'(2'), 5'-bisphosphate nucleotidase: CYCME_0437.
* O-Succinyl-L-homoserine + Hydrogen sulfide => Succinate + L-Homocysteine. O-Succinyl-L-homoserine + Hydrogen sulfide <=> L-Homocysteine + Succinate (R01288, EC 2.5.1.-). Catalysed by O-succinylhomoserine sulfhydrylase: metZ (CYCME_1509).
* Methanethiol => Dimethyl sulfide. S-Adenosyl-L-methionine + Methanethiol <=> S-Adenosyl-L-homocysteine + Dimethyl sulfide (R11546, EC 2.1.1.334). Catalysed by methanethiol S-methyltransferase: CYCME_0261.
* L-Homoserine => O-Succinyl-L-homoserine. Succinyl-CoA + L-Homoserine <=> CoA + O-Succinyl-L-homoserine (R01777, EC 2.3.1.46). Catalysed by homoserine O-acetyltransferase/O-succinyltransferase: metX (CYCME_0043).
* Methanesulfonic acid => Sulfite. Methanesulfonic acid + NADH + H+ + Oxygen <=> Formaldehyde + NAD+ + Sulfite + H2O (R09513, EC 1.14.13.111). Catalysed by toluene monooxygenase system ferredoxin subunit: CYCME_2096; toluene monooxygenase electron transfer component: CYCME_2538.

Modules complete in this genome:
* Cysteine biosynthesis, serine => cysteine (M00021)
